A KEGG organism pathway
Organism: Glossina fuscipes (tsetse fly) (Eukaryotes > Animals > Insects > Diptera)
The steps and any description are KEGG's general ones. This genome's genes are matched to them by orthology.

[Reactions]
  L-Cysteine => 3-Sulfino-L-alanine. L-Cysteine + Oxygen <=> 3-Sulfino-L-alanine (R00893, EC 1.13.11.20). Catalysed by cysteine dioxygenase: 119642226.
  L-Cysteate => Taurine. L-Cysteate <=> Taurine + CO2 (R01682, EC 4.1.1.15, 4.1.1.29). Catalysed by glutamate decarboxylase: Gad1 (119631764); sulfinoalanine decarboxylase / aspartate 1-decarboxylase: 119631588, black (119640613).
  Taurine => 5-L-Glutamyl-taurine. (5-L-Glutamyl)-peptide + Taurine <=> Peptide + 5-L-Glutamyl-taurine (R01687, EC 2.3.2.2). Catalysed by gamma-glutamyltranspeptidase / glutathione hydrolase / leukotriene-C4 hydrolase: 119637275, 119637277, 119637326, 119637432.
  3-Sulfino-L-alanine => Hypotaurine. 3-Sulfino-L-alanine <=> Hypotaurine + CO2 (R02466, EC 4.1.1.15, 4.1.1.29). Catalysed by glutamate decarboxylase: Gad1; sulfinoalanine decarboxylase / aspartate 1-decarboxylase: 119631588, black.
  Cysteamine => Hypotaurine. Cysteamine + Oxygen <=> Hypotaurine (R02467, EC 1.13.11.19). Catalysed by cysteamine dioxygenase: 119631713.

The pathway described above: Taurine and hypotaurine metabolism - Glossina fuscipes (tsetse fly)
KEGG pathway gfs00430
Class: Metabolism > Metabolism of other amino acids
